Organism: Anoxybacillus mongoliensis. Proteins placed by automatic annotation (unreviewed entries).

Member: N-acetylglucosaminyldiphosphoundecaprenol N-acetyl-beta-D-mannosaminyltransferase (EC 2.4.1.187). Genes: HNR43_002029 (A0A7W8JI10)
  UDP-N-acetyl-alpha-D-mannosamine + N-acetyl-alpha-D-glucosaminyl-di-trans,octa-cis-undecaprenyl diphosphate = N-acetyl-beta-D-mannosaminyl-(1->4)-N-acetyl-alpha-D-glucosaminyl di-trans,octa-cis-undecaprenyl diphosphate + UDP + H(+) [RHEA:16053]

Pathway: teichoic acid biosynthesis (cell wall biogenesis) in Anoxybacillus mongoliensis.
